Pathway: Lipopolysaccharide biosynthesis - Niabella defluvii
KEGG pathway ndf00540
Organism: Niabella defluvii (Prokaryotes > Bacteria > Bacteroidota > Niabella)
Genes are placed on KEGG's reference pathway by orthology. The organism may not use every step.
Only part of this genome's gene assignments is listed here.
Class: Metabolism > Glycan biosynthesis and metabolism

## Reactions
- UDP-N-acetyl-alpha-D-glucosamine => UDP-3-O-(3-hydroxytetradecanoyl)-N-acetylglucosamine. (3R)-3-Hydroxytetradecanoyl-[acyl-carrier protein] + UDP-N-acetyl-alpha-D-glucosamine <=> Acyl-carrier protein + UDP-3-O-(3-hydroxytetradecanoyl)-N-acetylglucosamine (R04567, EC 2.3.1.129). Catalysed by UDP-N-acetylglucosamine acyltransferase: lpxA (KRR40_11255).
- UDP-2,3-bis(3-hydroxytetradecanoyl)glucosamine => Lipid X. UDP-2,3-bis(3-hydroxytetradecanoyl)glucosamine + H2O <=> UMP + Lipid X (R04549, EC 3.6.1.54). Catalysed by UDP-2,3-diacylglucosamine hydrolase: KRR40_14280.
